Organism: Quercus lobata
Source: MapMan bin assignment (PLAZA 5.0)

Genes assigned to this bin (2):
- LOC115978135 (uncharacterized LOC115978135)
- PSBX (photosystem II subunit X)

MapMan bin: Photosynthesis > photophosphorylation > photosystem II > PS-II complex > component PsbX
Identifier: 1.1.1.2.12
Parent bin: Photosynthesis > photophosphorylation > photosystem II > PS-II complex
